Organism: Ceratophyllum demersum
Source: MapMan bin assignment (PLAZA 5.0)

Genes assigned to this bin (2):
- CDE02G0457
- CDE06G0706

MapMan bin: Chromatin organisation > post-translational histone modification > PRC1 bifunctional histone ubiquitination and methylation reader complex > core components > modification writer component RING1
Identifier: 12.3.6.1.2
Parent bin: Chromatin organisation > post-translational histone modification > PRC1 bifunctional histone ubiquitination and methylation reader complex > core components
